EMBL GEMs Geobacter bemidjiensis Bem: Cell Envelope Biosynthesis
Organism: Geobacter bemidjiensis Bem
117 reactions and 40 genes.
The model file names no subsystems; reactions are grouped by the subsystem or pathway that their identifiers have in BiGG, VMH, KEGG or MetaCyc, so a group may be only a fragment of its pathway.

- Acetoacetyl-ACP + H+ + NADPH <=> (3R)-3-Hydroxyacyl-[acyl-carrier protein] + NADP+ in the cytosol. 3-oxoacyl-[acyl-carrier-protein] reductase (n-C4:0) (EC 1.1.1.100), encoded by WP_012528577.1 or WP_012529864.1 or WP_012530794.1 or WP_012531541.1.
- (3R)-3-Hydroxyacyl-[acyl-carrier protein] => But-2-enoyl-[acyl-carrier protein] + H2O in the cytosol. 3-hydroxyacyl-[acyl-carrier-protein] dehydratase (n-C4:0) (EC 4.2.1.58), encoded by WP_012529276.1.
- But-2-enoyl-[acyl-carrier protein] + H+ + NADH => Butyryl-ACP (n-C4:0ACP) + NAD+ in the cytosol. Enoyl-[acyl-carrier-protein] reductase (NADH) (n-C4:0) (EC 2.3.1.-), encoded by WP_012531245.1.
- Butyryl-ACP (n-C4:0ACP) + H+ + Malonyl-[acyl-carrier protein] => 3-Oxohexanoyl-[acyl-carrier protein] + Acyl carrier protein + CO2 in the cytosol. 3-oxoacyl-[acyl-carrier-protein] synthase (n-C6:0) (EC 2.3.1.86), encoded by WP_012531539.1 or WP_012531543.1 or WP_012532424.1.
- 3-Oxohexanoyl-[acyl-carrier protein] + H+ + NADPH <=> (R)-3-Hydroxyhexanoyl-[acyl-carrier protein] + NADP+ in the cytosol. 3-oxoacyl-[acyl-carrier-protein] reductase (n-C6:0) (EC 2.3.1.86), encoded by WP_012528577.1 or WP_012529864.1 or WP_012530794.1 or WP_012531541.1.
- (R)-3-Hydroxyhexanoyl-[acyl-carrier protein] => H2O + Trans-Hex-2-enoyl-[acyl-carrier protein] in the cytosol. 3-hydroxyacyl-[acyl-carrier-protein] dehydratase (n-C6:0) (EC 4.2.1.59), encoded by WP_012529276.1.
- H+ + NADH + Trans-Hex-2-enoyl-[acyl-carrier protein] => Hexanoyl-ACP (n-C6:0ACP) + NAD+ in the cytosol. Enoyl-[acyl-carrier-protein] reductase (NADH) (n-C6:0) (EC 2.3.1.-), encoded by WP_012531245.1.
- H+ + Hexanoyl-ACP (n-C6:0ACP) + Malonyl-[acyl-carrier protein] => 3-Oxooctanoyl-[acyl-carrier protein] + Acyl carrier protein + CO2 in the cytosol. 3-oxoacyl-[acyl-carrier-protein] synthase (n-C8:0) (EC 2.3.1.86), encoded by WP_012531539.1 or WP_012531543.1 or WP_012532424.1.
- 3-Oxooctanoyl-[acyl-carrier protein] + H+ + NADPH <=> (R)-3-Hydroxyoctanoyl-[acyl-carrier protein] + NADP+ in the cytosol. 3-oxoacyl-[acyl-carrier-protein] reductase (n-C8:0) (EC 2.3.1.86), encoded by WP_012528577.1 or WP_012529864.1 or WP_012530794.1 or WP_012531541.1.
- (R)-3-Hydroxyoctanoyl-[acyl-carrier protein] => H2O + Trans-Oct-2-enoyl-[acyl-carrier protein] in the cytosol. 3-hydroxyacyl-[acyl-carrier-protein] dehydratase (n-C8:0) (EC 4.2.1.59), encoded by WP_012529276.1.
- H+ + NADH + Trans-Oct-2-enoyl-[acyl-carrier protein] => NAD+ + Octanoyl-ACP (n-C8:0ACP) in the cytosol. Enoyl-[acyl-carrier-protein] reductase (NADH) (n-C8:0) (EC 2.3.1.-), encoded by WP_012531245.1.
- H+ + Malonyl-[acyl-carrier protein] + Octanoyl-ACP (n-C8:0ACP) => 3-Oxodecanoyl-[acyl-carrier protein] + Acyl carrier protein + CO2 in the cytosol. 3-oxoacyl-[acyl-carrier-protein] synthase (n-C10:0) (EC 2.3.1.86), encoded by WP_012531539.1 or WP_012531543.1 or WP_012532424.1.
- 3-Oxodecanoyl-[acyl-carrier protein] + H+ + NADPH <=> (R)-3-Hydroxydecanoyl-[acyl-carrier protein] + NADP+ in the cytosol. 3-oxoacyl-[acyl-carrier-protein] reductase (n-C10:0) (EC 2.3.1.86), encoded by WP_012528577.1 or WP_012529864.1 or WP_012530794.1 or WP_012531541.1.
- (R)-3-Hydroxydecanoyl-[acyl-carrier protein] => H2O + Trans-Dec-2-enoyl-[acyl-carrier protein] in the cytosol. 3-hydroxyacyl-[acyl-carrier-protein] dehydratase (n-C10:0) (EC 4.2.1.59), encoded by WP_012529276.1.
- H+ + NADH + Trans-Dec-2-enoyl-[acyl-carrier protein] => Decanoyl-ACP (n-C10:0ACP) + NAD+ in the cytosol. Enoyl-[acyl-carrier-protein] reductase (NADH) (n-C10:0) (EC 2.3.1.-), encoded by WP_012531245.1.
- Decanoyl-ACP (n-C10:0ACP) + H+ + Malonyl-[acyl-carrier protein] => 3-Oxododecanoyl-[acyl-carrier protein] + Acyl carrier protein + CO2 in the cytosol. 3-oxoacyl-[acyl-carrier-protein] synthase (n-C12:0) (EC 2.3.1.86), encoded by WP_012531539.1 or WP_012531543.1 or WP_012532424.1.
- 3-Oxododecanoyl-[acyl-carrier protein] + H+ + NADPH <=> (R)-3-Hydroxydodecanoyl-[acyl-carrier protein] + NADP+ in the cytosol. 3-oxoacyl-[acyl-carrier-protein] reductase (n-C12:0) (EC 2.3.1.86), encoded by WP_012528577.1 or WP_012529864.1 or WP_012530794.1 or WP_012531541.1.
- (R)-3-Hydroxydodecanoyl-[acyl-carrier protein] => H2O + Trans-Dodec-2-enoyl-[acyl-carrier protein] in the cytosol. 3-hydroxyacyl-[acyl-carrier-protein] dehydratase (n-C12:0) (EC 4.2.1.59), encoded by WP_012529276.1.
- H+ + NADH + Trans-Dodec-2-enoyl-[acyl-carrier protein] => Dodecanoyl-ACP (n-C12:0ACP) + NAD+ in the cytosol. Enoyl-[acyl-carrier-protein] reductase (NADH) (n-C12:0) (EC 2.3.1.-), encoded by WP_012531245.1.
- Dodecanoyl-ACP (n-C12:0ACP) + H+ + Malonyl-[acyl-carrier protein] => 3-Oxotetradecanoyl-[acyl-carrier protein] + Acyl carrier protein + CO2 in the cytosol. 3-oxoacyl-[acyl-carrier-protein] synthase (n-C14:0) (EC 2.3.1.86), encoded by WP_012531539.1 or WP_012531543.1 or WP_012532424.1.
- 3-Oxotetradecanoyl-[acyl-carrier protein] + H+ + NADPH <=> (R)-3-Hydroxytetradecanoyl-[acyl-carrier protein] + NADP+ in the cytosol. 3-oxoacyl-[acyl-carrier-protein] reductase (n-C14:0) (EC 2.3.1.86), encoded by WP_012528577.1 or WP_012529864.1 or WP_012530794.1 or WP_012531541.1.
- (R)-3-Hydroxytetradecanoyl-[acyl-carrier protein] => H2O + Trans-Tetradec-2-enoyl-[acyl-carrier protein] in the cytosol. 3-hydroxyacyl-[acyl-carrier-protein] dehydratase (n-C14:0) (EC 4.2.1.59), encoded by WP_012529276.1.
- H+ + NADH + Trans-Tetradec-2-enoyl-[acyl-carrier protein] => Myristoyl-ACP (n-C14:0ACP) + NAD+ in the cytosol. Enoyl-[acyl-carrier-protein] reductase (NADH) (n-C14:0) (EC 2.3.1.-), encoded by WP_012531245.1.
- H+ + Malonyl-[acyl-carrier protein] + Myristoyl-ACP (n-C14:0ACP) => 3-Oxohexadecanoyl-[acyl-carrier protein] + Acyl carrier protein + CO2 in the cytosol. 3-oxoacyl-[acyl-carrier-protein] synthase (n-C16:0) (EC 2.3.1.86), encoded by WP_012531539.1 or WP_012531543.1 or WP_012532424.1.
- 3-Oxohexadecanoyl-[acyl-carrier protein] + H+ + NADPH <=> R-3-hydroxypalmitoyl-[acyl-carrier protein] + NADP+ in the cytosol. 3-oxoacyl-[acyl-carrier-protein] reductase (n-C16:0) (EC 2.3.1.86), encoded by WP_012528577.1 or WP_012529864.1 or WP_012530794.1 or WP_012531541.1.
- R-3-hydroxypalmitoyl-[acyl-carrier protein] => H2O + Trans-Hexadec-2-enoyl-[acyl-carrier protein] in the cytosol. 3-hydroxyacyl-[acyl-carrier-protein] dehydratase (n-C16:0) (EC 4.2.1.59), encoded by WP_012529276.1.
- H+ + NADH + Trans-Hexadec-2-enoyl-[acyl-carrier protein] => NAD+ + Palmitoyl-ACP (n-C16:0ACP) in the cytosol. Enoyl-[acyl-carrier-protein] reductase (NADH) (n-C16:0) (EC 1.3.1.9), encoded by WP_012531245.1.
- H+ + Malonyl-[acyl-carrier protein] + Palmitoyl-ACP (n-C16:0ACP) => 3-Oxooctadecanoyl-[acyl-carrier protein] + Acyl carrier protein + CO2 in the cytosol. 3-oxoacyl-[acyl-carrier-protein] synthase (n-C18:0) (EC 2.3.1.41), encoded by WP_012531539.1 or WP_012531543.1 or WP_012532424.1.
- 3-Oxooctadecanoyl-[acyl-carrier protein] + H+ + NADPH <=> (R)-3-Hydroxyoctadecanoyl-[acyl-carrier protein] + NADP+ in the cytosol. 3-oxoacyl-[acyl-carrier-protein] reductase (n-C18:0) (EC 1.1.1.100), encoded by WP_012528577.1 or WP_012529864.1 or WP_012530794.1 or WP_012531541.1.
- (R)-3-Hydroxyoctadecanoyl-[acyl-carrier protein] => H2O + Trans-octadec-2-enoyl-[acyl-carrier protein] in the cytosol. 3-hydroxyacyl-[acyl-carrier-protein] dehydratase (n-C18:0) (EC 4.2.1.61), encoded by WP_012529276.1.
- H+ + NADH + Trans-octadec-2-enoyl-[acyl-carrier protein] => NAD+ + Octadecanoyl-ACP (n-C18:0ACP) in the cytosol. Enoyl-[acyl-carrier-protein] reductase (NADH) (n-C18:0) (EC 1.3.1.9), encoded by WP_012531245.1.
- H+ + NADPH + Trans-octadec-2-enoyl-[acyl-carrier protein] => NADP+ + Octadecanoyl-ACP (n-C18:0ACP) in the cytosol. Enoyl-[acyl-carrier-protein] reductase (NADPH) (n-C18:0) (EC 1.3.1.10), encoded by WP_012531245.1.
- Acyl carrier protein + ATP + Tetradecanoate (n-C14:0) => AMP + Myristoyl-ACP (n-C14:0ACP) + Diphosphate in the cytosol. Acyl-[acyl-carrier-protein] synthetase (n-C14:0) (EC 6.2.1.20), encoded by WP_012528740.1 or WP_012530649.1.
- H2O + Myristoyl-ACP (n-C14:0ACP) => Acyl carrier protein + H+ + Tetradecanoate (n-C14:0) in the cytosol. Fatty-acyl-ACP hydrolase (EC 3.1.2.14), encoded by WP_012530467.1.
- Acyl carrier protein + ATP + Tetradecenoate (n-C14:1) => AMP + Diphosphate + Cis-tetradec-7-enoyl-[acyl-carrier protein] (n-C14:1) in the cytosol. Acyl-[acyl-carrier-protein] synthetase  (n-C14:1) (EC 6.2.1.20), encoded by WP_012528740.1 or WP_012530649.1.
- H+ + Malonyl-[acyl-carrier protein] + Cis-tetradec-7-enoyl-[acyl-carrier protein] (n-C14:1) => 3-oxo-cis-palm-9-eoyl-[acyl-carrier protein] + Acyl carrier protein + CO2 in the cytosol. 3-oxoacyl-[acyl-carrier-protein] synthase (n-C16:1) (EC 2.3.1.41), encoded by WP_012531539.1 or WP_012531543.1 or WP_012532424.1.
- 3-oxo-cis-palm-9-eoyl-[acyl-carrier protein] + H+ + NADPH => (R)-3-hydroxy-cis-palm-9-eoyl-[acyl-carrier protein] + NADP+ in the cytosol. 3-oxoacyl-[acyl-carrier-protein] reductase (n-C16:1) (EC 1.1.1.100), encoded by WP_012528577.1 or WP_012529864.1 or WP_012530794.1 or WP_012531541.1.
- (R)-3-hydroxy-cis-palm-9-eoyl-[acyl-carrier protein] => H2O + Trans-3-cis-9-palmitoleoyl-[acyl-carrier protein] in the cytosol. 3-hydroxyacyl-[acyl-carrier-protein] dehydratase (n-C16:1) (EC 4.2.1.61), encoded by WP_012529276.1.
- H+ + NADH + Trans-3-cis-9-palmitoleoyl-[acyl-carrier protein] => Cis-hexadec-9-enoyl-[acyl-carrier protein] (n-C16:1) + NAD+ in the cytosol. Enoyl-[acyl-carrier-protein] reductase (NADH) (n-C16:1) (EC 1.3.1.9), encoded by WP_012531245.1.
- H+ + Cis-hexadec-9-enoyl-[acyl-carrier protein] (n-C16:1) + Malonyl-[acyl-carrier protein] => 3-oxo-cis-vacc-11-enoyl-[acyl-carrier protein] + Acyl carrier protein + CO2 in the cytosol. 3-oxoacyl-[acyl-carrier-protein] synthase (n-C18:1) (EC 2.3.1.179), encoded by WP_012531539.1 or WP_012531543.1 or WP_012532424.1.
- 3-oxo-cis-vacc-11-enoyl-[acyl-carrier protein] + H+ + NADPH => (R)-3-hydroxy-cis-vacc-11-enoyl-[acyl-carrier protein] + NADP+ in the cytosol. 3-oxoacyl-[acyl-carrier-protein] reductase (n-C18:1) (EC 1.1.1.100), encoded by WP_012528577.1 or WP_012529864.1 or WP_012530794.1 or WP_012531541.1.
- (R)-3-hydroxy-cis-vacc-11-enoyl-[acyl-carrier protein] => H2O + Trans-3-cis-11-vacceoyl-[acyl-carrier protein] in the cytosol. 3-hydroxyacyl-[acyl-carrier-protein] dehydratase (n-C18:1) (EC 4.2.1.61), encoded by WP_012529276.1.
- H+ + NADH + Trans-3-cis-11-vacceoyl-[acyl-carrier protein] => NAD+ + Cis-octadec-11-enoyl-[acyl-carrier protein] (n-C18:1) in the cytosol. Enoyl-[acyl-carrier-protein] reductase (NADH) (n-C18:1) (EC 1.3.1.9), encoded by WP_012531245.1.
- H+ + NADPH + Trans-3-cis-11-vacceoyl-[acyl-carrier protein] => NADP+ + Cis-octadec-11-enoyl-[acyl-carrier protein] (n-C18:1) in the cytosol. Enoyl-[acyl-carrier-protein] reductase (NADPH) (n-C18:1) (EC 1.3.1.10), encoded by WP_012531245.1.
- Acyl carrier protein + ATP + Hexadecanoate (n-C16:0) => AMP + Palmitoyl-ACP (n-C16:0ACP) + Diphosphate in the cytosol. Acyl-[acyl-carrier-protein] synthetase  (n-C16:0) (EC 6.2.1.20), encoded by WP_012528740.1 or WP_012530649.1.
- H2O + Palmitoyl-ACP (n-C16:0ACP) => Acyl carrier protein + H+ + Hexadecanoate (n-C16:0) in the cytosol. Fatty-acyl-ACP hydrolase (EC 3.1.2.14), encoded by WP_012530467.1.
- Acyl carrier protein + ATP + Hexadecenoate (n-C16:1) => AMP + Cis-hexadec-9-enoyl-[acyl-carrier protein] (n-C16:1) + Diphosphate in the cytosol. Acyl-[acyl-carrier-protein] synthetase  (n-C16:1), encoded by WP_012528740.1 or WP_012530649.1.
- H2O + Cis-hexadec-9-enoyl-[acyl-carrier protein] (n-C16:1) => Acyl carrier protein + H+ + Hexadecenoate (n-C16:1) in the cytosol. Fatty-acyl-ACP hydrolase (EC 3.1.2.14), encoded by WP_012530467.1.
- Acyl carrier protein + ATP + Octadecenoate (n-C18:1) => AMP + Cis-octadec-11-enoyl-[acyl-carrier protein] (n-C18:1) + Diphosphate in the cytosol. Acyl-[acyl-carrier-protein] synthetase  (n-C18:1), encoded by WP_012528740.1 or WP_012530649.1.
- Acyl carrier protein + ATP + Octadecanoate (n-C18:0) => AMP + Octadecanoyl-ACP (n-C18:0ACP) + Diphosphate in the cytosol. Acyl-[acyl-carrier-protein] synthetase  (n-C18:0) (EC 6.2.1.20), encoded by WP_012528740.1 or WP_012530649.1.
- Acyl carrier protein + ATP + Dodecanoate (n-C12:0) => AMP + Dodecanoyl-ACP (n-C12:0ACP) + Diphosphate in the cytosol. Acyl-[acyl-carrier-protein] synthetase  (n-C12:0) (EC 6.2.1.), encoded by WP_012528740.1 or WP_012530649.1.
- Dodecanoyl-ACP (n-C12:0ACP) + H2O => Acyl carrier protein + Dodecanoate (n-C12:0) + H+ in the cytosol. Fatty-acyl-ACP hydrolase (EC 3.1.2.21), encoded by WP_012530467.1.
- Acyl carrier protein + ATP + Decanoate (n-C10:0) => AMP + Decanoyl-ACP (n-C10:0ACP) + Diphosphate in the cytosol. Acyl-[acyl-carrier-protein] synthetase  (n-C10:0) (EC 6.2.1.20), encoded by WP_012528740.1 or WP_012530649.1.
- Decanoyl-ACP (n-C10:0ACP) + H2O => Acyl carrier protein + Decanoate (n-C10:0) + H+ in the cytosol. Fatty-acyl-ACP hydrolase (EC 3.1.2.21), encoded by WP_012530467.1.
- Acyl carrier protein + ATP + Octanoate (n-C8:0) => AMP + Octanoyl-ACP (n-C8:0ACP) + Diphosphate in the cytosol. Acyl-[acyl-carrier-protein] synthetase  (n-C8:0) (EC 6.2.1.), encoded by WP_012528740.1 or WP_012530649.1.
- H2O + Octanoyl-ACP (n-C8:0ACP) => Acyl carrier protein + H+ + Octanoate (n-C8:0) in the cytosol. Fatty-acyl-ACP hydrolase (EC 3.1.2.21), encoded by WP_012530467.1.
- H+ + NADPH + Trans-3-cis-9-palmitoleoyl-[acyl-carrier protein] => Cis-hexadec-9-enoyl-[acyl-carrier protein] (n-C16:1) + NADP+ in the cytosol. Enoyl-[acyl-carrier-protein] reductase (NADPH) (n-C16:1) (EC 1.3.1.10), encoded by WP_012531245.1.
- H2O + Cis-tetradec-7-enoyl-[acyl-carrier protein] (n-C14:1) => Acyl carrier protein + H+ + Tetradecenoate (n-C14:1) in the cytosol. Fatty-acyl-ACP hydrolase (EC 3.1.2.14), encoded by WP_012530467.1.
- H+ + NADPH + Trans-Hexadec-2-enoyl-[acyl-carrier protein] => NADP+ + Palmitoyl-ACP (n-C16:0ACP) in the cytosol. Enoyl-[acyl-carrier-protein] reductase (NADPH) (n-C16:0) (EC 1.3.1.10), encoded by WP_012531245.1.
- H+ + NADPH + Trans-Tetradec-2-enoyl-[acyl-carrier protein] => Myristoyl-ACP (n-C14:0ACP) + NADP+ in the cytosol. Enoyl-[acyl-carrier-protein] reductase (NADPH) (n-C14:0) (EC 2.3.1.86), encoded by WP_012531245.1.
- H+ + NADPH + Trans-Dodec-2-enoyl-[acyl-carrier protein] => Dodecanoyl-ACP (n-C12:0ACP) + NADP+ in the cytosol. Enoyl-[acyl-carrier-protein] reductase (NADPH) (n-C12:0) (EC 2.3.1.86), encoded by WP_012531245.1.
- H+ + NADPH + Trans-Dec-2-enoyl-[acyl-carrier protein] => Decanoyl-ACP (n-C10:0ACP) + NADP+ in the cytosol. Enoyl-[acyl-carrier-protein] reductase (NADPH) (n-C10:0) (EC 2.3.1.86), encoded by WP_012531245.1.
- Trans-Dec-2-enoyl-[acyl-carrier protein] <=> Cis-dec-3-enoyl-[acyl-carrier protein] (n-C10:1) in the cytosol. Trans-2-decenoyl-ACP isomerase, encoded by WP_012529276.1.
- Cis-dec-3-enoyl-[acyl-carrier protein] (n-C10:1) + H+ + Malonyl-[acyl-carrier protein] => 3-oxo-cis-dodec-5-enoyl-[acyl-carrier protein] + Acyl carrier protein + CO2 in the cytosol. 3-oxoacyl-[acyl-carrier-protein] synthase (n-C12:1) (EC 2.3.1.41), encoded by WP_012531539.1 or WP_012531543.1 or WP_012532424.1.
- 3-oxo-cis-dodec-5-enoyl-[acyl-carrier protein] + H+ + NADPH => (R)-3-hydroxy-cis-dodec-5-enoyl-[acyl-carrier protein] + NADP+ in the cytosol. 3-oxoacyl-[acyl-carrier-protein] reductase (n-C12:1) (EC 1.1.1.100), encoded by WP_012528577.1 or WP_012529864.1 or WP_012530794.1 or WP_012531541.1.
- (R)-3-hydroxy-cis-dodec-5-enoyl-[acyl-carrier protein] => H2O + Trans-3-cis-5-dodecenoyl-[acyl-carrier protein] in the cytosol. 3-hydroxyacyl-[acyl-carrier-protein] dehydratase (n-C12:1) (EC 4.2.1.61), encoded by WP_012529276.1.
- H+ + NADH + Trans-3-cis-5-dodecenoyl-[acyl-carrier protein] => Cis-dodec-5-enoyl-[acyl-carrier protein] (n-C12:1) + NAD+ in the cytosol. Enoyl-[acyl-carrier-protein] reductase (NADH) (n-C12:1) (EC 1.3.1.9), encoded by WP_012531245.1.
- Cis-dodec-5-enoyl-[acyl-carrier protein] (n-C12:1) + H+ + Malonyl-[acyl-carrier protein] => 3-oxo-cis-myristol-7-eoyl-[acyl-carrier protein] + Acyl carrier protein + CO2 in the cytosol. 3-oxoacyl-[acyl-carrier-protein] synthase (n-C14:1) (EC 2.3.1.41), encoded by WP_012531539.1 or WP_012531543.1 or WP_012532424.1.
- 3-oxo-cis-myristol-7-eoyl-[acyl-carrier protein] + H+ + NADPH => (R)-3-hydroxy-cis-myristol-7-eoyl-[acyl-carrier protein] + NADP+ in the cytosol. 3-oxoacyl-[acyl-carrier-protein] reductase (n-C14:1) (EC 1.1.1.100), encoded by WP_012528577.1 or WP_012529864.1 or WP_012530794.1 or WP_012531541.1.
- (R)-3-hydroxy-cis-myristol-7-eoyl-[acyl-carrier protein] => H2O + Trans-3-cis-7-myristoleoyl-[acyl-carrier protein] in the cytosol. 3-hydroxyacyl-[acyl-carrier-protein] dehydratase (n-C14:1) (EC 4.2.1.61), encoded by WP_012529276.1.
- H+ + NADH + Trans-3-cis-7-myristoleoyl-[acyl-carrier protein] => NAD+ + Cis-tetradec-7-enoyl-[acyl-carrier protein] (n-C14:1) in the cytosol. Enoyl-[acyl-carrier-protein] reductase (NADH) (n-C14:1) (EC 1.3.1.9), encoded by WP_012531245.1.
- H+ + NADPH + Trans-3-cis-7-myristoleoyl-[acyl-carrier protein] => NADP+ + Cis-tetradec-7-enoyl-[acyl-carrier protein] (n-C14:1) in the cytosol. Enoyl-[acyl-carrier-protein] reductase (NADPH) (n-C14:1) (EC 1.3.1.10), encoded by WP_012531245.1.
- H+ + NADPH + Trans-3-cis-5-dodecenoyl-[acyl-carrier protein] => Cis-dodec-5-enoyl-[acyl-carrier protein] (n-C12:1) + NADP+ in the cytosol. Enoyl-[acyl-carrier-protein] reductase (NADPH) (n-C12:1) (EC 1.3.1.10), encoded by WP_012531245.1.
- H+ + NADPH + Trans-Oct-2-enoyl-[acyl-carrier protein] => NADP+ + Octanoyl-ACP (n-C8:0ACP) in the cytosol. Enoyl-[acyl-carrier-protein] reductase (NADPH) (n-C8:0) (EC 2.3.1.86), encoded by WP_012531245.1.
- H+ + NADPH + Trans-Hex-2-enoyl-[acyl-carrier protein] => Hexanoyl-ACP (n-C6:0ACP) + NADP+ in the cytosol. Enoyl-[acyl-carrier-protein] reductase (NADPH) (n-C6:0) (EC 2.3.1.86), encoded by WP_012531245.1.
- But-2-enoyl-[acyl-carrier protein] + H+ + NADPH => Butyryl-ACP (n-C4:0ACP) + NADP+ in the cytosol. Enoyl-[acyl-carrier-protein] reductase (NADPH) (n-C4:0) (EC 2.3.1.86), encoded by WP_012531245.1.
- 2 D-Alanine + ATP <=> ADP + D-Alanyl-D-alanine + H+ + Phosphate in the cytosol. D-alanine-D-alanine ligase (reversible) (EC 6.3.2.4), encoded by WP_012528930.1.
- D-Alanyl-D-alanine + ATP + UDP-N-acetylmuramoyl-L-alanyl-D-gamma-glutamyl-meso-2,6-diaminopimelate => ADP + H+ + Phosphate + UDP-N-acetylmuramoyl-L-alanyl-D-glutamyl-meso-2,6-diaminopimeloyl-D-alanyl-D-alanine in the cytosol. UDP-N-acetylmuramoyl-L-alanyl-D-glutamyl-meso-2,6-diaminopimeloyl-D-alanyl-D-alanine synthetase (EC 6.3.2.10), encoded by WP_012528923.1.
- Undecaprenyl phosphate + UDP-N-acetylmuramoyl-L-alanyl-D-glutamyl-meso-2,6-diaminopimeloyl-D-alanyl-D-alanine => Undecaprenyl-diphospho-N-acetylmuramoyl-L-alanyl-D-glutamyl-meso-2,6-diaminopimeloyl-D-alanyl-D-alanine + UMP in the cytosol. Phospho-N-acetylmuramoyl-pentapeptide-transferase (meso-2,6-diaminopimelate) (EC 2.7.8.13), encoded by WP_012528924.1.
- UDP-N-acetyl-D-glucosamine + Undecaprenyl-diphospho-N-acetylmuramoyl-L-alanyl-D-glutamyl-meso-2,6-diaminopimeloyl-D-alanyl-D-alanine => H+ + Undecaprenyl-diphospho-N-acetylmuramoyl-(N-acetylglucosamine)-L-ala-D-glu-meso-2,6-diaminopimeloyl-D-ala-D-ala + UDP in the cytosol. UDP-N-acetylglucosamine-N-acetylmuramyl-(pentapeptide)pyrophosphoryl-undecaprenol N-acetylglucosamine transferase (EC 2.4.1.227), encoded by WP_012528927.1.
- ATP [cytosol] + CoA [cytosol] + Decanoate (n-C10:0) [periplasm] + H+ [periplasm] => AMP [cytosol] + Decanoyl-CoA (n-C10:0CoA) [cytosol] + H+ [cytosol] + Diphosphate [cytosol]. Fatty-acid-CoA ligase (decanoate transport via vectoral Co-A coupling), encoded by WP_012530084.1 or WP_012530454.1.
- ATP [cytosol] + CoA [cytosol] + Dodecanoate (n-C12:0) [periplasm] + H+ [periplasm] => AMP [cytosol] + Dodecanoyl-CoA (n-C12:0CoA) [cytosol] + H+ [cytosol] + Diphosphate [cytosol]. Fatty-acid-CoA ligase (dodecanoate transport via vectoral Co-A coupling), encoded by WP_012530084.1 or WP_012530454.1.
- ATP [cytosol] + CoA [cytosol] + H+ [periplasm] + Tetradecanoate (n-C14:0) [periplasm] => AMP [cytosol] + H+ [cytosol] + Diphosphate [cytosol] + Tetradecanoyl-CoA (n-C14:0CoA) [cytosol]. Fatty-acid-CoA ligase (tetradecanoate transport via vectoral Co-A coupling), encoded by WP_012530084.1 or WP_012530454.1.
- H2O + Tetradecanoyl-CoA (n-C14:0CoA) => CoA + H+ + Tetradecanoate (n-C14:0) in the cytosol. Fatty-acid-CoA thioesterase (tetradecanoate) (EC 3.1.2.2), encoded by WP_012531506.1.
- ATP [cytosol] + CoA [cytosol] + H+ [periplasm] + Tetradecenoate (n-C14:1) [periplasm] => AMP [cytosol] + H+ [cytosol] + Diphosphate [cytosol] + Tetradecenoyl-CoA (n-C14:1CoA) [cytosol]. Fatty-acid-CoA ligase (tetradecenoate transport via vectoral Co-A coupling), encoded by WP_012530084.1 or WP_012530454.1.
- ATP [cytosol] + CoA [cytosol] + H+ [periplasm] + Hexadecanoate (n-C16:0) [periplasm] => AMP [cytosol] + H+ [cytosol] + Palmitoyl-CoA (n-C16:0CoA) [cytosol] + Diphosphate [cytosol]. Fatty-acid-CoA ligase (hexadecanoate transport via vectoral Co-A coupling), encoded by WP_012530084.1 or WP_012530454.1.
- H2O + Palmitoyl-CoA (n-C16:0CoA) => CoA + H+ + Hexadecanoate (n-C16:0) in the cytosol. Fatty-acid-CoA thioesterase (hexadecanoate) (EC 3.1.2.22), encoded by WP_012531506.1 or WP_012532028.1.
- ATP [cytosol] + CoA [cytosol] + H+ [periplasm] + Hexadecenoate (n-C16:1) [periplasm] => AMP [cytosol] + H+ [cytosol] + Hexadecenoyl-CoA (n-C16:1CoA) [cytosol] + Diphosphate [cytosol]. Fatty-acid-CoA ligase (hexadecenoate transport via vectoral Co-A coupling), encoded by WP_012530084.1 or WP_012530454.1.
- H2O + Hexadecenoyl-CoA (n-C16:1CoA) => CoA + H+ + Hexadecenoate (n-C16:1) in the cytosol. Fatty-acid-CoA thioesterase (hexadecenoate), encoded by WP_012531506.1.
- ATP [cytosol] + CoA [cytosol] + H+ [periplasm] + Octadecanoate (n-C18:0) [periplasm] => AMP [cytosol] + H+ [cytosol] + Diphosphate [cytosol] + Stearoyl-CoA (n-C18:0CoA) [cytosol]. Fatty-acid-CoA ligase (octadecanoate transport via vectoral Co-A coupling), encoded by WP_012530084.1 or WP_012530454.1.
- H2O + Stearoyl-CoA (n-C18:0CoA) => CoA + H+ + Octadecanoate (n-C18:0) in the cytosol. Fatty-acid-CoA thioesterase (octadecanoate) (EC 3.1.2.2), encoded by WP_012532028.1.
- ATP [cytosol] + CoA [cytosol] + H+ [periplasm] + Octadecenoate (n-C18:1) [periplasm] => AMP [cytosol] + H+ [cytosol] + Octadecenoyl-CoA (n-C18:1CoA) [cytosol] + Diphosphate [cytosol]. Fatty-acid-CoA ligase (octadecenoate transport via vectoral Co-A coupling), encoded by WP_012530084.1 or WP_012530454.1.
- ATP [cytosol] + CoA [cytosol] + H+ [periplasm] + Hexanoate (n-C6:0) [periplasm] => AMP [cytosol] + H+ [cytosol] + Hexanoyl-CoA (n-C6:0CoA) [cytosol] + Diphosphate [cytosol]. Fatty-acid-CoA ligase (hexanoate transport via vectoral Co-A coupling), encoded by WP_012530084.1 or WP_012530454.1.
- ATP [cytosol] + CoA [cytosol] + H+ [periplasm] + Octanoate (n-C8:0) [periplasm] => AMP [cytosol] + H+ [cytosol] + Octanoyl-CoA (n-C8:0CoA) [cytosol] + Diphosphate [cytosol]. Fatty-acid-CoA ligase (octanoate transport via vectoral Co-A coupling), encoded by WP_012530084.1 or WP_012530454.1.
- Acetyl-CoA + D-Glucosamine 1-phosphate => N-Acetyl-D-glucosamine 1-phosphate + CoA + H+ in the cytosol. Glucosamine-1-phosphate N-acetyltransferase (EC 2.3.1.157), encoded by WP_012528531.1 or WP_012530043.1.
- N-Acetyl-D-glucosamine 1-phosphate + H+ + UTP => Diphosphate + UDP-N-acetyl-D-glucosamine in the cytosol. UDP-N-acetylglucosamine diphosphorylase (EC 2.7.7.23), encoded by WP_012528531.1 or WP_012530043.1.
- Phosphoenolpyruvate + UDP-N-acetyl-D-glucosamine => Phosphate + UDP-N-acetyl-3-O-(1-carboxyvinyl)-D-glucosamine in the cytosol. UDP-N-acetylglucosamine 1-carboxyvinyltransferase (EC 2.5.1.7), encoded by WP_012532136.1.
- H+ + NADPH + UDP-N-acetyl-3-O-(1-carboxyvinyl)-D-glucosamine => NADP+ + UDP-N-acetylmuramate in the cytosol. UDP-N-acetylenolpyruvoylglucosamine reductase (EC 1.3.1.98), encoded by WP_012528929.1 or WP_012531613.1.
- L-Alanine + ATP + UDP-N-acetylmuramate => ADP + H+ + Phosphate + UDP-N-acetylmuramoyl-L-alanine in the cytosol. UDP-N-acetylmuramoyl-L-alanine synthetase (EC 6.3.2.8), encoded by WP_012528928.1.
- ATP + D-Glutamate + UDP-N-acetylmuramoyl-L-alanine => ADP + H+ + Phosphate + UDP-N-acetylmuramoyl-L-alanyl-D-glutamate in the cytosol. UDP-N-acetylmuramoyl-L-alanyl-D-glutamate synthetase (EC 6.3.2.9), encoded by WP_012528925.1.
- Meso-2,6-Diaminoheptanedioate + ATP + UDP-N-acetylmuramoyl-L-alanyl-D-glutamate => ADP + H+ + Phosphate + UDP-N-acetylmuramoyl-L-alanyl-D-gamma-glutamyl-meso-2,6-diaminopimelate in the cytosol. UDP-N-acetylmuramoyl-L-alanyl-D-glutamyl-meso-2,6-diaminopimelate synthetase (EC 6.3.2.13), encoded by WP_012528922.1.
- D-Glucose 1-phosphate + H+ + UTP => Diphosphate + UDPglucose in the cytosol. UTP-glucose-1-phosphate uridylyltransferase (irreversible) (EC 2.7.7.9), encoded by WP_012529931.1.
- H2O + 2 NAD+ + UDPglucose => 3 H+ + 2 NADH + UDP-D-glucuronate in the cytosol. UDPglucose 6-dehydrogenase (EC 1.1.1.22), encoded by WP_012530721.1.
- D-Fructose 6-phosphate + L-Glutamine => D-Glucosamine 6-phosphate + L-Glutamate in the cytosol. Glutamine-fructose-6-phosphate transaminase (EC 2.6.1.16), encoded by WP_012528530.1.
- D-Glucosamine 1-phosphate <=> D-Glucosamine 6-phosphate in the cytosol. Phosphoglucosamine mutase (EC 5.4.2.10), encoded by WP_012531065.1.
- D-Glutamate <=> L-Glutamate in the cytosol. Glutamate racemase (EC 5.1.1.3), encoded by WP_012528714.1.
- H2O + Two disacharide linked murein units, pentapeptide crosslinked tetrapeptide (A2pm->D-ala) (middle of chain) => D-Alanine + Two disacharide linked murein units, tetrapeptide corsslinked tetrapeptide (A2pm->D-ala) (middle of chain) in the extracellular space. Murein D,D-carboxypeptidase (murein5px4p) (periplasm) (EC 3.4.16.4), encoded by WP_012529411.1.
- H2O + Three disacharide linked murein units (pentapeptide crosslinked tetrapeptide (A2pm->D-ala) tetrapeptide corsslinked tetrapeptide (A2pm->D-ala)) (middle of chain) => D-Alanine + Three disacharide linked murein units (tetrapeptide crosslinked tetrapeptide (A2pm->D-ala) & tetrapeptide corsslinked tetrapeptide (A2pm->D-ala)) (middle of chain) in the extracellular space. Murein D,D-carboxypeptidase (murein5px4px4p) (periplasm) (EC 3.4.16.4), encoded by WP_012529411.1.
- H2O + Two linked disacharide pentapeptide murein units (uncrosslinked, middle of chain) => D-Alanine + Two linked disacharide pentapeptide and tetrapeptide murein units (uncrosslinked, middle of chain) in the extracellular space. Murein D,D-carboxypeptidase (murein5p5p) (periplasm) (EC 3.4.16.4), encoded by WP_012529411.1.
- H2O + Two linked disacharide pentapeptide and tetrapeptide murein units (uncrosslinked, middle of chain) => D-Alanine + Two linked disacharide tetrapeptide murein units (uncrosslinked, middle of chain) in the extracellular space. Murein D,D-carboxypeptidase (murein5p4p) (periplasm) (EC 3.4.16.4), encoded by WP_012529411.1.
- H2O + Two linked disacharide pentapeptide and tripeptide murein units (uncrosslinked, middle of chain) => D-Alanine + Two linked disacharide tetrapeptide and tripeptide murein units (uncrosslinked, middle of chain) in the extracellular space. Murein D,D-carboxypeptidase (murein5p3p) (periplasm) (EC 3.4.16.4), encoded by WP_012529411.1.
- DTDP-4-dehydro-6-deoxy-L-mannose + H+ + NADPH => DTDP-L-rhamnose + NADP+ in the cytosol. DTDP-4-dehydrorhamnose reductase (EC 1.1.1.133), no gene assigned.
- H2O + Undecaprenyl diphosphate => H+ + Phosphate + Undecaprenyl phosphate in the cytosol. Undecaprenyl-diphosphatase, encoded by WP_012530587.1 or WP_012532211.1 or WP_041262759.1.
- Undecaprenyl phosphate + Uridine 5''-diphospho-{beta}-4-deoxy-4-amino-L-arabinose => Undecaprenyl phosphate-4-amino-4-deoxy-L-arabinose + UDP in the cytosol. Undecaprenyl phosphate 4-amino-4-deoxy L-arabinose synthase, encoded by WP_012531876.1.
- GDP-D-mannose + H2O => GDP + H+ + D-Mannose in the cytosol. GDP-mannose mannosyl hydrolase, encoded by WP_012532068.1.
- GDP-D-mannose + H2O => GMP + 2 H+ + D-Mannose 1-phosphate in the cytosol. GDP-mannose phyrophosphatase (EC 3.6.1.21), no gene assigned.
- GDP + H+ + D-Mannose 1-phosphate => GDP-D-mannose + Phosphate in the cytosol. Mannose-1-phosphate guanylyltransferase (GDP) (EC 2.7.7.22), encoded by WP_012531770.1.